# Amino sugar and nucleotide sugar metabolism - Paracoccus aestuarii
KEGG pathway paex00520
Organism: Paracoccus aestuarii (Prokaryotes > Bacteria > Alphaproteobacteria > Paracoccus)
Genes are placed on KEGG's reference pathway by orthology. The organism may not use every step.
Class: Metabolism > Glycan biosynthesis and metabolism

[UDP-MurNAc biosynthesis, Fru-6P => UDP-MurNAc (module M00995, complete in this genome)]
(1) D-Fructose 6-phosphate => D-Glucosamine 6-phosphate. L-Glutamine + D-Fructose 6-phosphate <=> L-Glutamate + D-Glucosamine 6-phosphate (R00768, EC 2.6.1.16). Catalysed by glutamine---fructose-6-phosphate transaminase (isomerizing): glmS (JHW48_06410), JHW48_15805.
(2) D-Glucosamine 6-phosphate <=> alpha-D-Glucosamine 1-phosphate. alpha-D-Glucosamine 1-phosphate <=> D-Glucosamine 6-phosphate (R02060, EC 5.4.2.10). Catalysed by phosphoglucosamine mutase: JHW48_09395.
(3) alpha-D-Glucosamine 1-phosphate => N-Acetyl-alpha-D-glucosamine 1-phosphate. Acetyl-CoA + alpha-D-Glucosamine 1-phosphate <=> CoA + N-Acetyl-alpha-D-glucosamine 1-phosphate (R05332, EC 2.3.1.157). Catalysed by bifunctional UDP-N-acetylglucosamine pyrophosphorylase / glucosamine-1-phosphate N-acetyltransferase: glmU (JHW48_06415).
(4) N-Acetyl-alpha-D-glucosamine 1-phosphate => UDP-N-acetyl-alpha-D-glucosamine. UTP + N-Acetyl-alpha-D-glucosamine 1-phosphate <=> Diphosphate + UDP-N-acetyl-alpha-D-glucosamine (R00416, EC 2.7.7.23). Catalysed by bifunctional UDP-N-acetylglucosamine pyrophosphorylase / glucosamine-1-phosphate N-acetyltransferase: glmU.
(5) UDP-N-acetyl-alpha-D-glucosamine => UDP-N-acetyl-3-(1-carboxyvinyl)-D-glucosamine. Phosphoenolpyruvate + UDP-N-acetyl-alpha-D-glucosamine <=> UDP-N-acetyl-3-(1-carboxyvinyl)-D-glucosamine + Orthophosphate (R00660, EC 2.5.1.7). Catalysed by UDP-N-acetylglucosamine 1-carboxyvinyltransferase: murA (JHW48_10205).
(6) UDP-N-acetyl-3-(1-carboxyvinyl)-D-glucosamine => UDP-N-acetylmuramate. UDP-N-acetylmuramate + NAD+ <=> UDP-N-acetyl-3-(1-carboxyvinyl)-D-glucosamine + NADH + H+ (R03191, EC 1.3.1.98). Catalysed by UDP-N-acetylmuramate dehydrogenase: murB (JHW48_05460). Alternatively: UDP-N-acetylmuramate + NADP+ <=> UDP-N-acetyl-3-(1-carboxyvinyl)-D-glucosamine + NADPH + H+ (R03192, EC 1.3.1.98). Catalysed by UDP-N-acetylmuramate dehydrogenase: murB.

[GDP-Man biosynthesis, Fru-6P => GDP-Man (module M01000, complete in this genome)]
(1) D-Fructose 6-phosphate <=> D-Mannose 6-phosphate. D-Mannose 6-phosphate <=> D-Fructose 6-phosphate (R00772, EC 5.3.1.8). Catalysed by mannose-1-phosphate guanylyltransferase / mannose-6-phosphate isomerase: JHW48_10740.
(2) D-Mannose 6-phosphate <=> D-Mannose 1-phosphate (R01818, EC 5.4.2.8). Catalysed by phosphomannomutase: JHW48_01320.
(3) D-Mannose 1-phosphate <=> GDP-mannose. GTP + D-Mannose 1-phosphate <=> Diphosphate + GDP-mannose (R00885, EC 2.7.7.13). Catalysed by mannose-1-phosphate guanylyltransferase / mannose-6-phosphate isomerase: JHW48_10740.

[UDP-Galf biosynthesis, UDP-Glc => UDP-Galf (module M01004, complete in this genome)]
(1) UDP-glucose <=> UDP-alpha-D-galactose (R00291, EC 5.1.3.2). Catalysed by UDP-glucose 4-epimerase: galE (JHW48_01295).
(2) UDP-alpha-D-galactose <=> UDP-alpha-D-galactofuranose (R00505, EC 5.4.99.9). Catalysed by UDP-galactopyranose mutase: glf (JHW48_00030).

[UDP-MurNAc biosynthesis, anhMurNAc => UDP-MurNAc (module M00996, partly present)]
(1) 1,6-Anhydro-N-acetyl-beta-muramate => N-Acetylmuramic acid 6-phosphate. ATP + 1,6-Anhydro-N-acetyl-beta-muramate + H2O <=> ADP + N-Acetylmuramic acid 6-phosphate (R12755, EC 2.7.1.170). Catalysed by anhydro-N-acetylmuramic acid kinase: JHW48_06600.
(2) N-Acetylmuramic acid 6-phosphate => N-Acetylmuramate. Reaction R11785. No gene is listed for this step.
(3) N-Acetylmuramate => N-Acetylmuramic acid alpha-1-phosphate. N-Acetylmuramate + ATP <=> N-Acetylmuramic acid alpha-1-phosphate + ADP (R11024, EC 2.7.1.221). Catalysed by N-acetylmuramate 1-kinase: tsaE (JHW48_00580).
(4) N-Acetylmuramic acid alpha-1-phosphate => UDP-N-acetylmuramate. N-Acetylmuramic acid alpha-1-phosphate + UTP <=> UDP-N-acetylmuramate + Diphosphate (R11025, EC 2.7.7.99). Catalysed by N-acetyl-alpha-D-muramate 1-phosphate uridylyltransferase: JHW48_00575.

[UDP-Glc biosynthesis, Glc => UDP-Glc (module M00549, partly present)]
(1) alpha-D-Glucose => alpha-D-Glucose 6-phosphate. ATP + alpha-D-Glucose <=> ADP + alpha-D-Glucose 6-phosphate (R01786, EC 2.7.1.2). Catalysed by glucokinase: JHW48_00475.
(2) alpha-D-Glucose 6-phosphate <=> D-Glucose 1-phosphate. Reaction R00959. No gene is listed for this step.
(3) D-Glucose 1-phosphate <=> UDP-glucose. UTP + D-Glucose 1-phosphate <=> Diphosphate + UDP-glucose (R00289, EC 2.7.7.9). Catalysed by UTP--glucose-1-phosphate uridylyltransferase: JHW48_01290.

[Further reactions]
  D-Glucosamine 6-phosphate => D-Fructose 6-phosphate. D-Glucosamine 6-phosphate + H2O <=> D-Fructose 6-phosphate + Ammonia (R00765, EC 3.5.99.6). Catalysed by glucosamine-6-phosphate deaminase: nagB (JHW48_13095).
  N-Acetyl-D-glucosamine 6-phosphate => D-Glucosamine 6-phosphate. N-Acetyl-D-glucosamine 6-phosphate + H2O <=> D-Glucosamine 6-phosphate + Acetate (R02059, EC 3.5.1.25). Catalysed by N-acetylglucosamine-6-phosphate deacetylase: JHW48_15800.
  N-Acetyl-D-glucosamine => N-Acetyl-alpha-D-glucosamine 1-phosphate. N-Acetyl-D-glucosamine + ATP <=> N-Acetyl-alpha-D-glucosamine 1-phosphate + ADP (R08968, EC 2.7.1.162, 2.7.1.-). Catalysed by N-acetylmuramate 1-kinase: tsaE.
  D-Glucosamine => D-Glucosamine 6-phosphate. ATP + D-Glucosamine <=> ADP + D-Glucosamine 6-phosphate (R01961, EC 2.7.1.8). Catalysed by glucosamine kinase: JHW48_15815.
  Chitobiose => N-Acetyl-D-glucosamine. Chitobiose + H2O <=> 2 N-Acetyl-D-glucosamine (R00022, EC 3.2.1.52). Catalysed by beta-N-acetylhexosaminidase: JHW48_02680.
  alpha-D-Glucose 6-phosphate <=> beta-D-Fructose 6-phosphate (R02740, EC 5.3.1.9). Catalysed by glucose-6-phosphate isomerase: pgi (JHW48_11120).
  alpha-D-Glucose 6-phosphate <=> D-Fructose 6-phosphate (R13199, EC 5.3.1.9). Catalysed by glucose-6-phosphate isomerase: pgi.
  D-Glucose 1-phosphate <=> ADP-glucose. ATP + D-Glucose 1-phosphate <=> Diphosphate + ADP-glucose (R00948, EC 2.7.7.27). Catalysed by glucose-1-phosphate adenylyltransferase: glgC (JHW48_01945), JHW48_17750.
  1,4-beta-D-Xylan => D-Xylose. D-Xylose + 1,4-beta-D-Xylan <=> 1,4-beta-D-Xylan + H2O (R01433, EC 3.2.1.37). Catalysed by xylan 1,4-beta-xylosidase: JHW48_07070.
  UDP-L-arabinose <=> UDP-L-arabinofuranose (R09009, EC 5.4.99.9). Catalysed by UDP-galactopyranose mutase: glf.
  D-Mannose => D-Mannose 6-phosphate. Protein N(pi)-phospho-L-histidine + D-Mannose <=> Protein histidine + D-Mannose 6-phosphate (R02630, EC 2.7.1.191). Catalysed by mannose PTS system EIIA component: JHW48_02995.
  D-Fructose => D-Fructose 6-phosphate. ATP + D-Fructose <=> ADP + D-Fructose 6-phosphate (R00760, EC 2.7.1.4). Catalysed by fructokinase: JHW48_11445.

[Modules complete in this genome]
  UDP-GlcNAc biosynthesis, prokaryotes, Fru-6P => UDP-GlcNAc (M00909)
  UDP-MurNAc biosynthesis, Fru-6P => UDP-MurNAc (M00995)
  UDP-Galf biosynthesis, UDP-Glc => UDP-Galf (M01004)
  GDP-Man biosynthesis, Fru-6P => GDP-Man (M01000)
